Organism: Halobacterium jilantaiense. Proteins placed by automatic annotation (unreviewed entries).

Sub-pathway: L-lysine from L-alpha-aminoadipate (Thermus route)
Step 2 of 5: [amino-group carrier protein]-L-2-aminoadipate 6-kinase (EC 2.7.2.17); [amino-group carrier protein]-L-glutamate 6-kinase (EC 2.7.2.19). Genes: lysZ (SAMN04487945_1793, A0A1I0PLW2)
  [amino-group carrier protein]-C-terminal-N-(1,4-dicarboxybutan-1-yl)-L-glutamine + ATP = [amino-group carrier protein]-C-terminal-N-(1-carboxy-5-phosphooxy-5-oxopentan-1-yl)-L-glutamine + ADP [RHEA:41944]
  [amino-group carrier protein]-C-terminal-gamma-(L-glutamyl)-L-glutamate + ATP = [amino-group carrier protein]-C-terminal-gamma-(5-phospho-L-glutamyl)-L-glutamate + ADP [RHEA:52632]
Step 3 of 5: [amino-group carrier protein]-6-phospho-L-2-aminoadipate reductase (EC 1.2.1.103); [amino-group carrier protein]-5-phospho-L-glutamate reductase (EC 1.2.1.106). Genes: lysY (SAMN04487945_1792, A0A1I0PLV7)
  [amino-group carrier protein]-C-terminal-N-(1-carboxy-5-oxopentan-1-yl)-L-glutamine + phosphate + NADP(+) = [amino-group carrier protein]-C-terminal-N-(1-carboxy-5-phosphooxy-5-oxopentan-1-yl)-L-glutamine + NADPH + H(+) [RHEA:41948]
  [amino-group carrier protein]-C-terminal-gamma-(L-glutamyl-5-semialdehyde)-L-glutamate + phosphate + NADP(+) = [amino-group carrier protein]-C-terminal-gamma-(5-phospho-L-glutamyl)-L-glutamate + NADPH + H(+) [RHEA:52668]
Step 5 of 5: [amino group carrier protein]-lysine hydrolase (EC 3.5.1.130); [amino group carrier protein]-ornithine hydrolase (EC 3.5.1.132). Genes: lysK (SAMN04487945_1795, A0A1I0PLV3)
  [amino-group carrier protein]-C-terminal-gamma-(L-lysyl)-L-glutamate + H2O = [amino-group carrier protein]-C-terminal-L-glutamate + L-lysine [RHEA:48684]
  [amino-group carrier protein]-C-terminal-gamma-(L-ornithyl)-L-glutamate + H2O = [amino-group carrier protein]-C-terminal-L-glutamate + L-ornithine [RHEA:52676]

Pathway: L-lysine biosynthesis via AAA pathway (amino-acid biosynthesis) in Halobacterium jilantaiense.
